External stimuli response > temperature > cold response > ICE-CBF cold acclimation transcriptional cascade > transcription factor (CBF/DREB1)
Schrenkiella parvula, MapMan bin assignment (PLAZA 5.0)

Identifier: 26.4.3.4.2
Parent bin: External stimuli response > temperature > cold response > ICE-CBF cold acclimation transcriptional cascade

Genes assigned to this bin (2):
- Sp7g23510
- Sp6g14240
